A KEGG organism pathway
Organism: Microbispora hainanensis (Prokaryotes > Bacteria > Actinomycetota > Microbispora)
Derived from the reference map by orthology, which does not show that the pathway is active here.

Reaction sequence 1
(1) L-Glutamyl-tRNA(Glu) => (S)-4-Amino-5-oxopentanoate. L-Glutamyl-tRNA(Glu) + NADPH + H+ <=> (S)-4-Amino-5-oxopentanoate + tRNA(Glu) + NADP+ (R04109, EC 1.2.1.70). Catalysed by glutamyl-tRNA reductase: OHB01_13375.
(2) (S)-4-Amino-5-oxopentanoate => 5-Aminolevulinate. 5-Aminolevulinate <=> (S)-4-Amino-5-oxopentanoate (R02272, EC 5.4.3.8). Catalysed by glutamate-1-semialdehyde 2,1-aminomutase: OHB01_01625, hemL (OHB01_13400), OHB01_33875.
(3) 5-Aminolevulinate => Porphobilinogen. 2 5-Aminolevulinate <=> Porphobilinogen + 2 H2O (R00036, EC 4.2.1.24). Catalysed by porphobilinogen synthase: hemB (OHB01_13390).
(4) Porphobilinogen => Hydroxymethylbilane. 4 Porphobilinogen + H2O <=> Hydroxymethylbilane + 4 Ammonia (R00084, EC 2.5.1.61). Catalysed by hydroxymethylbilane synthase: hemC (OHB01_13380).
(5) Hydroxymethylbilane => Uroporphyrinogen III. Hydroxymethylbilane <=> Uroporphyrinogen III + H2O (R03165, EC 4.2.1.75). Catalysed by uroporphyrinogen-III synthase: OHB01_33990; uroporphyrinogen III methyltransferase / synthase: OHB01_13385.
(6) Uroporphyrinogen III => Coproporphyrinogen III. Uroporphyrinogen III <=> Coproporphyrinogen III + 4 CO2 (R03197, EC 4.1.1.37). Catalysed by uroporphyrinogen decarboxylase: hemE (OHB01_37740).
(7) Coproporphyrinogen III => Coproporphyrin III. Coproporphyrinogen III + 3 Oxygen <=> Coproporphyrin III + 3 Hydrogen peroxide (R04178, EC 1.3.3.15). Catalysed by protoporphyrinogen/coproporphyrinogen III oxidase: hemG (OHB01_37685).
(8) Coproporphyrin III => Fe-coproporphyrin III. Fe-coproporphyrin III + 2 H+ <=> Coproporphyrin III + Fe2+ (R11329, EC 4.99.1.9). Catalysed by protoporphyrin/coproporphyrin ferrochelatase: OHB01_38070.
(9) Fe-coproporphyrin III => Heme. Fe-coproporphyrin III + 2 Hydrogen peroxide <=> Heme + 2 CO2 + 4 H2O (R11522, EC 1.3.98.5). Catalysed by hydrogen peroxide-dependent heme synthase: OHB01_37680.

Reaction sequence 2
(1) L-Glutamyl-tRNA(Glu) => (S)-4-Amino-5-oxopentanoate. Reaction R04109 (OHB01_13375), as in step 1 of reaction sequence 1.
(2) (S)-4-Amino-5-oxopentanoate => 5-Aminolevulinate. Reaction R02272 (OHB01_01625, hemL, OHB01_33875), as in step 2 of reaction sequence 1.
(3) 5-Aminolevulinate => Porphobilinogen. Reaction R00036 (hemB), as in step 3 of reaction sequence 1.
(4) Porphobilinogen => Hydroxymethylbilane. Reaction R00084 (hemC), as in step 4 of reaction sequence 1.
(5) Hydroxymethylbilane => Uroporphyrinogen III. Reaction R03165 (OHB01_33990, OHB01_13385), as in step 5 of reaction sequence 1.
(6) Uroporphyrinogen III => Precorrin 2. 2 S-Adenosyl-L-methionine + Uroporphyrinogen III <=> 2 S-Adenosyl-L-homocysteine + Precorrin 2 (R03194, EC 2.1.1.107). Catalysed by uroporphyrin-III C-methyltransferase / precorrin-2 dehydrogenase / sirohydrochlorin ferrochelatase: cobA (OHB01_00335); uroporphyrinogen III methyltransferase / synthase: OHB01_13385.
(7) Precorrin 2 => Sirohydrochlorin. Precorrin 2 + NAD+ <=> Sirohydrochlorin + NADH + H+ (R03947, EC 1.3.1.76). Catalysed by uroporphyrin-III C-methyltransferase / precorrin-2 dehydrogenase / sirohydrochlorin ferrochelatase: cobA.
(8) Sirohydrochlorin => Siroheme. Siroheme + 2 H+ <=> Fe2+ + Sirohydrochlorin (R02864, EC 4.99.1.4). Catalysed by uroporphyrin-III C-methyltransferase / precorrin-2 dehydrogenase / sirohydrochlorin ferrochelatase: cobA.

Reaction sequence 3 (genes listed for only part of it)
(1) Uroporphyrinogen III => Precorrin 2. Reaction R03194 (cobA, OHB01_13385), as in step 6 of reaction sequence 2.
(2) Precorrin 2 => Sirohydrochlorin. Reaction R03947 (cobA), as in step 7 of reaction sequence 2.
(3) Sirohydrochlorin => Cobalt-sirohydrochlorin. Sirohydrochlorin + Cobalt ion <=> Cobalt-sirohydrochlorin + 2 H+ (R05807, EC 4.99.1.3). Catalysed by sirohydrochlorin cobaltochelatase: OHB01_00345, OHB01_28620.
(4) Cobalt-sirohydrochlorin => Cobalt-factor III. Cobalt-sirohydrochlorin + S-Adenosyl-L-methionine <=> Cobalt-factor III + S-Adenosyl-L-homocysteine (R05808, EC 2.1.1.151). Catalysed by precorrin-2/cobalt-factor-2 C20-methyltransferase: cobI (OHB01_28660).
(5) Cobalt-factor III => Cobalt-precorrin 4. S-Adenosyl-L-methionine + Cobalt-factor III + Reduced acceptor <=> S-Adenosyl-L-homocysteine + Cobalt-precorrin 4 + Acceptor (R11580, EC 2.1.1.272). Catalysed by cobalt-precorrin 5A hydrolase / cobalt-factor III methyltransferase / precorrin-3B C17-methyltransferase: cobJ (OHB01_28640).
(6) Cobalt-precorrin 4 => Cobalt-precorrin 5A. Cobalt-precorrin 4 + S-Adenosyl-L-methionine <=> Cobalt-precorrin 5A + S-Adenosyl-L-homocysteine (R05810, EC 2.1.1.271). Catalysed by precorrin-4/cobalt-precorrin-4 C11-methyltransferase: cobM (OHB01_28655).
(7) Cobalt-precorrin 5A => Cobalt-precorrin 5B. Cobalt-precorrin 5A + H2O <=> Cobalt-precorrin 5B + Acetaldehyde (R07772, EC 3.7.1.12). Catalysed by cobalt-precorrin 5A hydrolase / cobalt-factor III methyltransferase / precorrin-3B C17-methyltransferase: cobJ.
(8) Cobalt-precorrin 5B => Cobalt-precorrin 6. Cobalt-precorrin 5B + S-Adenosyl-L-methionine <=> Cobalt-precorrin 6 + S-Adenosyl-L-homocysteine (R07773, EC 2.1.1.195). Catalysed by cobalt-precorrin-5B (C1)-methyltransferase: OHB01_28650.
(9) Cobalt-precorrin 6 => Cobalt-dihydro-precorrin 6. Reaction R05812. No gene is listed for this step.
(10) Cobalt-dihydro-precorrin 6 => Cobalt-precorrin 7. Cobalt-dihydro-precorrin 6 + S-Adenosyl-L-methionine <=> Cobalt-precorrin 7 + S-Adenosyl-L-homocysteine + CO2 (R07774, EC 2.1.1.196). Catalysed by precorrin-6B C5,15-methyltransferase / cobalt-precorrin-6B C5,C15-methyltransferase: cbiE (OHB01_28645).
(11) Cobalt-precorrin 7 => Cobalt-precorrin 8. Cobalt-precorrin 7 + S-Adenosyl-L-methionine <=> Cobalt-precorrin 8 + S-Adenosyl-L-homocysteine (R07775, EC 2.1.1.289). Catalysed by precorrin-6B C5,15-methyltransferase / cobalt-precorrin-6B C5,C15-methyltransferase: cbiE.
(12) Cobalt-precorrin 8 <=> Cobyrinate (R05814, EC 5.4.99.60). Catalysed by precorrin-8X/cobalt-precorrin-8 methylmutase: OHB01_28625.
(13) Cobyrinate => Cob(II)yrinate a,c diamide. Cobyrinate + 2 L-Glutamine + 2 ATP + 2 H2O <=> Cob(II)yrinate a,c diamide + 2 L-Glutamate + 2 ADP + 2 Orthophosphate (R05815, EC 6.3.5.11). Catalysed by cobyrinic acid a,c-diamide synthase: OHB01_28665.

Reaction sequence 4 (genes listed for only part of it)
(1) L-Glutamate => L-Glutamyl-tRNA(Glu). tRNA(Glu) + L-Glutamate + ATP <=> L-Glutamyl-tRNA(Glu) + Diphosphate + AMP (R05578, EC 6.1.1.17). Catalysed by glutamyl-tRNA synthetase: gltX (OHB01_02815).
(2) L-Glutamyl-tRNA(Glu) => (S)-4-Amino-5-oxopentanoate. Reaction R04109 (OHB01_13375), as in step 1 of reaction sequence 1.
(3) (S)-4-Amino-5-oxopentanoate => 5-Aminolevulinate. Reaction R02272 (OHB01_01625, hemL, OHB01_33875), as in step 2 of reaction sequence 1.
(4) 5-Aminolevulinate => Porphobilinogen. Reaction R00036 (hemB), as in step 3 of reaction sequence 1.
(5) Porphobilinogen => Hydroxymethylbilane. Reaction R00084 (hemC), as in step 4 of reaction sequence 1.
(6) Hydroxymethylbilane => Uroporphyrinogen III. Reaction R03165 (OHB01_33990, OHB01_13385), as in step 5 of reaction sequence 1.
(7) Uroporphyrinogen III => Coproporphyrinogen III. Reaction R03197 (hemE), as in step 6 of reaction sequence 1.
(8) Coproporphyrinogen III => Protoporphyrinogen IX. Reaction R03220 or R06895. No gene is listed for this step.
(9) Protoporphyrinogen IX => Protoporphyrin. Protoporphyrinogen IX + 3 Oxygen <=> Protoporphyrin + 3 Hydrogen peroxide (R03222, EC 1.3.3.4). Catalysed by protoporphyrinogen/coproporphyrinogen III oxidase: hemG.
(10) Protoporphyrin => Heme. Protoporphyrin + Fe2+ <=> Heme + 2 H+ (R00310, EC 4.98.1.1). Catalysed by protoporphyrin/coproporphyrin ferrochelatase: OHB01_38070.

Reaction sequence 5 (genes listed for only part of it)
(1) Cob(II)yrinate a,c diamide => Adenosyl cobyrinate a,c diamide. 2 ATP + 2 Cob(II)yrinate a,c diamide + [Reduced NADPH---hemoprotein reductase] <=> 2 Triphosphate + 2 Adenosyl cobyrinate a,c diamide + [Oxidized NADPH---hemoprotein reductase] (R12184, EC 2.5.1.17). Catalysed by cob(I)alamin adenosyltransferase: OHB01_19945; cob(I)alamin adenosyltransferase: cobO (OHB01_28670).
(2) Adenosyl cobyrinate a,c diamide => Adenosyl cobyrinate hexaamide. Adenosyl cobyrinate a,c diamide + 4 L-Glutamine + 4 ATP + 4 H2O <=> Adenosyl cobyrinate hexaamide + 4 L-Glutamate + 4 Orthophosphate + 4 ADP (R05225, EC 6.3.5.10). Catalysed by adenosylcobyric acid synthase: OHB01_28685.
(3) Adenosyl cobyrinate hexaamide => Adenosyl cobinamide. ATP + Adenosyl cobyrinate hexaamide + (R)-1-Aminopropan-2-ol <=> ADP + Orthophosphate + Adenosyl cobinamide (R07302, EC 6.3.1.10). Catalysed by adenosylcobinamide-phosphate synthase: OHB01_00550.
(4) Adenosyl cobinamide => Adenosyl cobinamide phosphate. Adenosyl cobinamide + ATP <=> Adenosyl cobinamide phosphate + ADP (R05221, EC 2.7.1.156). Catalysed by adenosylcobinamide kinase / adenosylcobinamide-phosphate guanylyltransferase: OHB01_23410. Alternatively: Adenosyl cobinamide + GTP <=> Adenosyl cobinamide phosphate + GDP (R06558, EC 2.7.1.156). Catalysed by adenosylcobinamide kinase / adenosylcobinamide-phosphate guanylyltransferase: OHB01_23410.
Alternative to steps 3-4: Adenosyl cobyrinate hexaamide => Adenosyl cobinamide phosphate. Adenosyl cobyrinate hexaamide + D-1-Aminopropan-2-ol O-phosphate + ATP <=> Adenosyl cobinamide phosphate + ADP + Orthophosphate (R06529, EC 6.3.1.10). Catalysed by adenosylcobinamide-phosphate synthase: OHB01_00550.
(5) Adenosyl cobinamide phosphate => Adenosine-GDP-cobinamide. Adenosyl cobinamide phosphate + GTP <=> Adenosine-GDP-cobinamide + Diphosphate (R05222, EC 2.7.7.62). Catalysed by adenosylcobinamide kinase / adenosylcobinamide-phosphate guanylyltransferase: OHB01_23410.
(6) New starting compound: Dimethylbenzimidazole => N1-(5-Phospho-alpha-D-ribosyl)-5,6-dimethylbenzimidazole. Reaction R04148. No gene is listed for this step.
(7) N1-(5-Phospho-alpha-D-ribosyl)-5,6-dimethylbenzimidazole => alpha-Ribazole. N1-(5-Phospho-alpha-D-ribosyl)-5,6-dimethylbenzimidazole + H2O <=> alpha-Ribazole + Orthophosphate (R04594, EC 3.1.3.73). Catalysed by ribonuclease H / adenosylcobalamin/alpha-ribazole phosphatase: OHB01_38230.
(8) Adenosine-GDP-cobinamide + alpha-Ribazole => Cobamide coenzyme. Cobamide coenzyme + GMP <=> Adenosine-GDP-cobinamide + alpha-Ribazole (R05223, EC 2.7.8.26). Catalysed by adenosylcobinamide-GDP ribazoletransferase: OHB01_23405.

Reaction sequence 6 (genes listed for only part of it)
(1) Uroporphyrinogen III => Precorrin 2. Reaction R03194 (cobA, OHB01_13385), as in step 6 of reaction sequence 2.
(2) Precorrin 2 => Precorrin 3A. S-Adenosyl-L-methionine + Precorrin 2 <=> S-Adenosyl-L-homocysteine + Precorrin 3A + H+ (R03948, EC 2.1.1.130). Catalysed by precorrin-2/cobalt-factor-2 C20-methyltransferase: cobI.
(3) Precorrin 3A => Precorrin 3B. Reaction R05217. No gene is listed for this step.
(4) Precorrin 3B => Precorrin 4. S-Adenosyl-L-methionine + Precorrin 3B <=> S-Adenosyl-L-homocysteine + Precorrin 4 (R05180, EC 2.1.1.131). Catalysed by cobalt-precorrin 5A hydrolase / cobalt-factor III methyltransferase / precorrin-3B C17-methyltransferase: cobJ.
(5) Precorrin 4 => Precorrin 5. S-Adenosyl-L-methionine + Precorrin 4 <=> S-Adenosyl-L-homocysteine + Precorrin 5 (R05181, EC 2.1.1.133). Catalysed by precorrin-4/cobalt-precorrin-4 C11-methyltransferase: cobM.
(6) Precorrin 5 => Precorrin 6X. Reaction R05219. No gene is listed for this step.
(7) Precorrin 6X => Precorrin 6Y. Reaction R05150. No gene is listed for this step.
(8) Precorrin 6Y => Precorrin 8X. 2 S-Adenosyl-L-methionine + Precorrin 6Y <=> 2 S-Adenosyl-L-homocysteine + Precorrin 8X + CO2 (R05149, EC 2.1.1.132). Catalysed by precorrin-6B C5,15-methyltransferase / cobalt-precorrin-6B C5,C15-methyltransferase: cbiE.
(9) Precorrin 8X <=> Hydrogenobyrinate (R05177, EC 5.4.99.61). Catalysed by precorrin-8X/cobalt-precorrin-8 methylmutase: OHB01_28625.
(10) Hydrogenobyrinate => Hydrogenobyrinate a,c diamide. Hydrogenobyrinate + 2 L-Glutamine + 2 ATP + 2 H2O <=> Hydrogenobyrinate a,c diamide + 2 Orthophosphate + 2 L-Glutamate + 2 ADP (R05224, EC 6.3.5.9). Catalysed by cobyrinic acid a,c-diamide synthase: OHB01_28665.
(11) Hydrogenobyrinate a,c diamide => Cob(II)yrinate a,c diamide. Hydrogenobyrinate a,c diamide + Cobalt ion + ATP + H2O <=> Cob(II)yrinate a,c diamide + Orthophosphate + ADP + H+ (R05227, EC 6.6.1.2). Catalysed by cobaltochelatase CobN: cobN (OHB01_28680).

Further reactions
Cob(I)yrinate a,c diamide => Adenosyl cobyrinate a,c diamide. Cob(I)yrinate a,c diamide + ATP <=> Adenosyl cobyrinate a,c diamide + Triphosphate (R05220, EC 2.5.1.17). Catalysed by cob(I)alamin adenosyltransferase: OHB01_19945; cob(I)alamin adenosyltransferase: cobO.
Uroporphyrinogen I => Coproporphyrinogen I. Uroporphyrinogen I <=> Coproporphyrinogen I + 4 CO2 (R04972, EC 4.1.1.37). Catalysed by uroporphyrinogen decarboxylase: hemE.
Protoporphyrin => Magnesium protoporphyrin. ATP + Protoporphyrin + Magnesium cation + H2O <=> ADP + Orthophosphate + Magnesium protoporphyrin + 2 H+ (R03877, EC 6.6.1.1). Catalysed by magnesium chelatase subunit D: OHB01_28675; magnesium chelatase subunit I: OHB01_05050.
Fe2+ => Fe3+. Oxygen + 4 Fe2+ + 4 H+ <=> 4 Fe3+ + 2 H2O (R00078, EC 1.16.3.1). Catalysed by bacterioferritin: bfr (OHB01_17215), OHB01_36875.
Heme => Heme O. Heme + H2O + trans,trans-Farnesyl diphosphate <=> Heme O + Diphosphate (R07411, EC 2.5.1.141). Catalysed by heme o synthase: OHB01_34650.
Heme O => Heme A. Heme O + H2O + 2 Acceptor <=> Heme A + 2 Reduced acceptor (R07412, EC 1.17.99.9). Catalysed by heme a synthase: OHB01_34600.
Cob(I)alamin => Cobamide coenzyme. ATP + Cob(I)alamin <=> Triphosphate + Cobamide coenzyme (R01492, EC 2.5.1.17). Catalysed by cob(I)alamin adenosyltransferase: OHB01_19945; cob(I)alamin adenosyltransferase: cobO.
Cobinamide => Adenosyl cobinamide. ATP + Cobinamide <=> Triphosphate + Adenosyl cobinamide (R07268, EC 2.5.1.17). Catalysed by cob(I)alamin adenosyltransferase: OHB01_19945; cob(I)alamin adenosyltransferase: cobO.

Name of this pathway: Porphyrin metabolism - Microbispora hainanensis
KEGG pathway mhai00860
Class: Metabolism > Metabolism of cofactors and vitamins

Porphyrins are a group of chemical compounds with the backbone ring structure consisting of four linked pyrrole units. Metal complexes of porphyrins, as well as those of corrinoids with the one-carbon shorter ring structure, play important biological roles. They include iron-containing heme, magnesium-containing chlorophyll, nickel-containing coenzyme F430 and cobalt-containing cobamide (such as vitamin B12 coenzyme) as shown in this map.

Modules complete in this genome
Siroheme biosynthesis, glutamyl-tRNA => siroheme (M00846)
Heme biosynthesis, bacteria, glutamyl-tRNA => coproporphyrin III => heme (M00926)
